Organism: Triticum aestivum
Source: MapMan bin assignment (PLAZA 5.0)

Genes assigned to this bin (3):
- LOC123092717 (imidazole glycerol phosphate synthase hisHF, chloroplastic)
- LOC123085324 (imidazole glycerol phosphate synthase hisHF, chloroplastic)
- LOC123098015 (imidazole glycerol phosphate synthase hisHF, chloroplastic)

MapMan bin: Amino acid metabolism > biosynthesis > glutamate family > histidine > imidazoleglycerol-phosphate synthase
Identifier: 4.1.1.2.5
Parent bin: Amino acid metabolism > biosynthesis > glutamate family > histidine
